Gut microbiome atlas model msp_0965: Fatty acid biosynthesis
Organism: unclassified Oscillibacter (metagenomic species pangenome msp_0965)
17 reactions.
The model file names no subsystems; reactions are grouped by the subsystem or pathway that their identifiers have in BiGG, VMH, KEGG or MetaCyc, so a group may be only a fragment of its pathway.

reaction | equation | compartment | EC | gene rule | PMID
Acetyl-CoA:carbon-dioxide ligase (ADP-forming) | ATP + Acetyl-CoA + H2CO3 <-> ADP + Phosphate + H+ + Malonyl-CoA | cytosol | 6.4.1.2 | - | -
(3R)-3-Hydroxypalmitoyl-[acyl-carrier-protein]:NADP+ oxidoreductase | NADPH + H+ + 3-oxohexadecanoyl-acp -> NADP + R-3-hydroxypalmitoyl-acyl-carrierprotein- | cytosol | 1.1.1.100, 2.3.1.85, 2.3.1.86 | - | -
(3R)-3-Hydroxyhexanoyl-[acyl-carrier-protein]:NADP+ oxidoreductase | NADPH + H+ + 3-Oxohexanoyl-[acp] -> NADP + D-3-Hydroxyhexanoyl-[acp] | cytosol | 1.1.1.100, 2.3.1.85, 2.3.1.86 | - | -
(3R)-3-Hydroxydecanoyl-[acyl-carrier-protein]:NADP+ oxidoreductase | NADPH + H+ + 3-oxodecanoyl-acp -> NADP + (R)-3-Hydroxydecanoyl-[acyl-carrier protein] | cytosol | 1.1.1.100, 2.3.1.85, 2.3.1.86 | - | -
(3R)-3-Hydroxybutanoyl-[acyl-carrier protein]:NADP+ oxidoreductase | NADP + (R)-3-Hydroxybutanoyl-[acyl-carrier protein] <-> NADPH + H+ + Acetoacetyl-ACP | cytosol | 1.1.1.100, 2.3.1.85, 2.3.1.86 | - | -
(3R)-3-Hydroxydodecanoyl-[acyl-carrier-protein]:NADP+ oxidoreductase | NADPH + H+ + 3-oxododecanoyl-acp -> NADP + D-3-Hydroxydodecanoyl-[acp] | cytosol | 1.1.1.100, 2.3.1.85, 2.3.1.86 | - | -
(3R)-3-Hydroxyoctanoyl-[acyl-carrier-protein]:NADP+ oxidoreductase | NADPH + H+ + 3-oxooctanoyl-acp -> NADP + (R)-3-Hydroxyoctanoyl-[acyl-carrier protein] | cytosol | 1.1.1.100, 2.3.1.85, 2.3.1.86 | - | -
(3R)-3-Hydroxytetradecanoyl-[acyl-carrier-protein]:NADP+ | NADPH + H+ + 3-oxotetradecanoyl-acp -> NADP + HMA | cytosol | 1.1.1.100, 2.3.1.85, 2.3.1.86 | - | -
Oleoyl-[acyl-carrier-protein] hydrolase | H2O + hexadecanoyl-acp -> H+ + Palmitate + ACP | cytosol | 2.3.1.85, 3.1.2.14 | - | -
Palmitate:CoA ligase (AMP-forming) | ATP + CoA + H+ + Palmitate -> PPi + AMP + Palmitoyl-CoA | cytosol | 6.2.1.3 | - | -
Oleoyl-[acyl-carrier-protein] hydrolase | H2O + Octadecenoyl-ACP -> H+ + Oleate + ACP | cytosol | 3.1.2.14 | - | -
Dodecanoyl-[acyl-carrier-protein] hydrolase | H2O + Dodecanoyl-ACP -> H+ + ddca + ACP | cytosol | 3.1.2.21, 3.1.2.14 | - | -
3oxoacyl-acp reductase (c18:0) | NADPH + H+ + 3-Oxostearoyl-[acp] -> NADP + 3-Hydroxystearoyl-[acp] | cytosol | 1.1.1.100 | - | -
fatty-acyl-ACP hydrolase | H2O + Decanoyl-ACP -> H+ + Decanoate + ACP | cytosol | 3.1.2.14, 3.1.2.- | - | -
fatty-acyl-ACP hydrolase | H2O + Myristoyl-ACP -> H+ + Myristic acid + ACP | cytosol | 3.1.2.14 | - | -
fatty-acyl-ACP hydrolase | H2O + Octanoyl-ACP -> H+ + octanoate + ACP | cytosol | 3.1.2.14, 3.1.2.- | - | -
fatty-acyl-ACP hydrolase | H2O + Octadecanoyl-ACP -> H+ + ocdca + ACP | cytosol | 3.1.2.14 | - | -